# Oocyte meiosis - Pteropus vampyrus (large flying fox)
KEGG pathway pvp04114
Organism: Pteropus vampyrus (large flying fox) (Eukaryotes > Animals > Mammals > Chiroptera)
Derived from the reference map by orthology, which does not show that the pathway is active here.
Class: Cellular Processes > Cell growth and death

During meiosis, a single round of DNA replication is followed by two rounds of chromosome segregation, called meiosis I and meiosis II. At meiosis I, homologous chromosomes recombine and then segregate to opposite poles, while the sister chromatids segregate from each other at meoisis II. In vertebrates, immature oocytes are arrested at the PI (prophase of meiosis I). The resumption of meiosis is stimulated by progesterone, which carries the oocyte through two consecutive M-phases (MI and MII) to a second arrest at MII. The key activity driving meiotic progression is the MPF (maturation-promoting factor), a heterodimer of CDC2 (cell division cycle 2 kinase) and cyclin B. In PI-arrested oocytes, MPF is initially inactive and is activated by the dual-specificity CDC25C phosphatase as the result of new synthesis of Mos induced by progesterone. MPF activation mediates the transition from the PI arrest to MI. The subsequent decrease in MPF levels, required to exit from MI into interkinesis, is induced by a negative feedback loop, where CDC2 brings about the activation of the APC (anaphase-promoting complex), which mediates destruction of cyclin B. Re-activation of MPF for MII requires re-accumulation of high levels of cyclin B as well as the inactivation of the APC by newly synthesized Emi2 and other components of the CSF (cytostatic factor), such as cyclin E or high levels of Mos. CSF antagonizes the ubiquitin ligase activity of the APC, preventing cyclin B destruction and meiotic exit until fertilization occurs. Fertilization triggers a transient increase in cytosolic free Ca2+, which leads to CSF inactivation and cyclin B destruction through the APC. Then eggs are released from MII into the first embryonic cell cycle.

Interactions and regulation (reference wiring, genes placed by orthology):
IGF1 activates IGF1R.
Progesterone is linked to PGR, AR and AURKA (relation type not given).
AURKA activates CPEB3 group (CPEB3, CPEB1, CPEB4, 105295943 [CPEB]) by phosphorylation.
PRKACB/PRKACA inhibits CDC25C by phosphorylation.
CDC25C activates CDK1 by dephosphorylation.
PLK1 activates CPEB3 group by phosphorylation.
MOS activates MAP2K1 by phosphorylation.
MOS inhibits PKMYT1 by phosphorylation.
MAP2K1 activates MAPK1/MAPK3 by phosphorylation.
MAPK1/MAPK3 activates RPS6KA1 group (RPS6KA1, RPS6KA6, RPS6KA3, 105307369 [RPS6KA]) by phosphorylation.
RPS6KA1 group activates BUB1 by phosphorylation.
RPS6KA1 group inhibits PKMYT1 by phosphorylation.
PKMYT1 inhibits CDK1 by phosphorylation.
BUB1 activates MAD1L1/MAD2L2/105299169 [MAD2].
BUB1 acts indirectly on SGO1.
MAD1L1/MAD2L2/105299169 [MAD2] inhibits ANAPC1 group (ANAPC1, ANAPC2, CDC27, ANAPC4, ANAPC5, CDC16, ANAPC7, CDC23, ANAPC10, CDC26, ANAPC13, ANAPC15, ANAPC16, 105307874 [APC10], 105298947 [APC11]) by phosphorylation.
SGO1 binds the complex of PPP2R5D group (PPP2R5D, PPP2R5A, PPP2R5B, PPP2R5C, PPP2R5E) + PPP2R1B group (PPP2R1B, PPP2R1A, PPP2CA, PPP2CB).
The complex of PPP2R5D group + PPP2R1B group activates REC8.
The complex of SPDYC/SPDYA/105294615 [SPDY] + CDK1 activates CDC25C by phosphorylation.
CDK2 activates CDC25C by phosphorylation.
CALM1 group (CALM1, CALM2, CALM3, CALML6, CALML4, 105299180 [CALM]) activates PPP3CB group (PPP3CB, PPP3CA, PPP3CC, PPP3R1, PPP3R2) and CAMK2G group (CAMK2G, CAMK2A, CAMK2D, CAMK2B).
PPP3CB group activates the complex of ANAPC1 group + CDC20 by dephosphorylation.
The complex of ANAPC1 group + CDC20 inhibits PTTG1 and CCNB1 by ubiquitination.
PTTG1 inhibits ESPL1.
ESPL1 inhibits REC8.
CAMK2G group inhibits CDC25C by phosphorylation.
The complex of RBX1/CUL1/SKP1 + FBXW11/BTRC inhibits FBXO5.
FBXO5 inhibits CDC20.
YWHAB group (YWHAB, YWHAZ, YWHAE, YWHAG, YWHAH) dissociates from CDC25C.
MAPK14/MAPK13/105308283 [P38] activates CDC25C by phosphorylation.
PPP1CC/PPP1CB/PPP1CA activates CDC25C by dephosphorylation.
The complex of CCNE2 + CDK2 inhibits ANAPC1 group by phosphorylation.
The complex of ANAPC1 group + CDC20 inhibits CCNB2 by ubiquitination.
The complex of CDK1 + CCNB2 activates SLK, CDC25C and CPEB3 group by phosphorylation.
SLK activates PLK1 by phosphorylation.
PLK1 activates CDC25C by phosphorylation.
The complex of ANAPC1 group + CDC20 inhibits CCNB2 and PTTG1 by ubiquitination.

Genes:
ANAPC13 (105288252): anaphase-promoting complex subunit 13 [K12456]
PPP2R5D (105288460): serine/threonine-protein phosphatase 2A 56 kDa regulatory subunit delta isoform isoform X1 [K11584]
ANAPC16 (105288830): anaphase-promoting complex subunit 16 [K25229]
ADCY5 (105288850): adenylate cyclase type 5 [K08045; EC 4.6.1.1]
PPP3CB (105288852): serine/threonine-protein phosphatase 2B catalytic subunit beta isoform isoform X1 [K04348; EC 3.1.3.16]
CAMK2G (105288866): calcium/calmodulin-dependent protein kinase type II subunit gamma isoform X2 [K04515; EC 2.7.11.17]
PRKACB (105289063): cAMP-dependent protein kinase catalytic subunit beta isoform X1 [K04345; EC 2.7.11.11]
ANAPC5 (105289203): anaphase-promoting complex subunit 5 isoform X2 [K03352]
ANAPC7 (105289208): anaphase-promoting complex subunit 7 isoform X1 [K03354]
PPP1CC (105289220): serine/threonine-protein phosphatase PP1-gamma catalytic subunit [K06269; EC 3.1.3.16]
MAPK1 (105289326): mitogen-activated protein kinase 1 isoform X2 [K04371; EC 2.7.11.24]
SGO1 (105289436): shugoshin 1 isoform X1 [K11580]
ADCY3 (105289813): adenylate cyclase type 3 [K08043; EC 4.6.1.1]
PTTG1 (105289893): securin isoform X1 [K06635]
CALM1 (105290127): calmodulin-1 [K02183]
IGF1R (105290270): insulin-like growth factor 1 receptor [K05087; EC 2.7.10.1]
RPS6KA1 (105290495): ribosomal protein S6 kinase alpha-1 isoform X1 [K04373; EC 2.7.11.1]
MOS (105291404): proto-oncogene serine/threonine-protein kinase mos [K04367; EC 2.7.11.1]
ANAPC10 (105291562): anaphase-promoting complex subunit 10 isoform X1 [K03357]
YWHAE (105291867): 14-3-3 protein epsilon [K06630]
ADCY7 (105292087): adenylate cyclase type 7 isoform X1 [K08047; EC 4.6.1.1]
CDC26 (105292626): anaphase-promoting complex subunit CDC26 [K03359]
RPS6KA6 (105292768): ribosomal protein S6 kinase alpha-6 [K04373; EC 2.7.11.1]
CALM2 (105292913): calmodulin-2 isoform X1 [K02183]
PPP3CA (105293031): serine/threonine-protein phosphatase 2B catalytic subunit alpha isoform isoform X1 [K04348; EC 3.1.3.16]
CPEB3 (105293133): LOW QUALITY PROTEIN: cytoplasmic polyadenylation element-binding protein 3 [K02602]
SKP1 (105293569): S-phase kinase-associated protein 1 [K03094]
PPP2CA (105293570): serine/threonine-protein phosphatase 2A catalytic subunit alpha isoform isoform X1 [K04382; EC 3.1.3.16]
CDC23 (105293611): cell division cycle protein 23 homolog [K03355]
CDC25C (105293614): M-phase inducer phosphatase 3 isoform X2 [K05867; EC 3.1.3.48]
FBXO5 (105293831): F-box only protein 5 isoform X1 [K10292]
RPS6KA3 (105294032): ribosomal protein S6 kinase alpha-3 isoform X3 [K04373; EC 2.7.11.1]
ITPR2 (105294112): inositol 1,4,5-trisphosphate receptor type 2 [K04959]
CCNB2 (105294273): G2/mitotic-specific cyclin-B2 isoform X1 [K21770]
MAD2L2 (105294367): mitotic spindle assembly checkpoint protein MAD2B isoform X3 [K13728]
SMC3 (105294517): structural maintenance of chromosomes protein 3 isoform X1 [K06669]
SLK (105294529): STE20-like serine/threonine-protein kinase isoform X1 [K08836; EC 2.7.11.1]
105294615: speedy [K08694]
PPP2R5A (105295010): serine/threonine-protein phosphatase 2A 56 kDa regulatory subunit alpha isoform [K11584]
ITPR1 (105295171): inositol 1,4,5-trisphosphate receptor type 1 [K04958]
ANAPC4 (105295611): anaphase-promoting complex subunit 4 isoform X1 [K03351]
PPP2R1B (105295648): serine/threonine-protein phosphatase 2A 65 kDa regulatory subunit A beta isoform isoform X1 [K03456]
CUL1 (105295712): cullin-1 isoform X1 [K03347]
PPP3R1 (105295781): calcineurin subunit B type 1 [K06268]
105295943: cytoplasmic polyadenylation element-binding protein [K02602]
PPP3R2 (105296266): calcineurin subunit B type 2 [K06268]
PPP3CC (105296533): serine/threonine-protein phosphatase 2B catalytic subunit gamma isoform isoform X1 [K04348; EC 3.1.3.16]
CDC20 (105297086): cell division cycle protein 20 homolog [K03363]
CALM3 (105297322): calmodulin-3 [K02183]
ADCY6 (105297518): adenylate cyclase type 6 isoform X1 [K08046; EC 4.6.1.1]
PPP2R5B (105297866): serine/threonine-protein phosphatase 2A 56 kDa regulatory subunit beta isoform [K11584]
SPDYC (105297884): speedy protein C [K08694]
RBX1 (105298053): E3 ubiquitin-protein ligase RBX1 [K03868; EC 2.3.2.32]
YWHAB (105298225): 14-3-3 protein beta/alpha [K16197]
PGR (105298271): progesterone receptor [K08556]
ANAPC2 (105298601): anaphase-promoting complex subunit 2 [K03349]
AURKA (105298782): aurora kinase A [K11481; EC 2.7.11.1]
CDK1 (105298804): cyclin-dependent kinase 1 [K02087; EC 2.7.11.22, 2.7.11.23]
105298947: anaphase-promoting complex subunit 11 [K03358]
PPP1CB (105299132): serine/threonine-protein phosphatase PP1-beta catalytic subunit isoform X1 [K06269; EC 3.1.3.16]
SPDYA (105299134): speedy protein A isoform X1 [K08694]
105299169: mitotic spindle assembly checkpoint protein MAD2 [K02537]
105299180: calmodulin [K02183]
PPP2R5C (105299291): LOW QUALITY PROTEIN: serine/threonine-protein phosphatase 2A 56 kDa regulatory subunit gamma isoform [K11584]
FBXW11 (105299298): F-box/WD repeat-containing protein 11 isoform X3 [K03362]
CAMK2A (105299441): calcium/calmodulin-dependent protein kinase type II subunit alpha [K04515; EC 2.7.11.17]
ADCY2 (105299581): adenylate cyclase type 2 [K08042; EC 4.6.1.1]
AR (105299625): LOW QUALITY PROTEIN: androgen receptor [K08557]
YWHAG (105299698): 14-3-3 protein gamma [K16198]
STAG3 (105299757): cohesin subunit SA-3 isoform X2 [K13055]
PPP2CB (105299964): serine/threonine-protein phosphatase 2A catalytic subunit beta isoform [K04382; EC 3.1.3.16]
PLCZ1 (105300627): 1-phosphatidylinositol 4,5-bisphosphate phosphodiesterase zeta-1 [K05861; EC 3.1.4.11]
MAPK14 (105301035): mitogen-activated protein kinase 14 isoform X1 [K04441; EC 2.7.11.24]
MAPK13 (105301036): mitogen-activated protein kinase 13 [K04441; EC 2.7.11.24]
ITPR3 (105301042): inositol 1,4,5-trisphosphate receptor type 3 [K04960]
ADCY8 (105301250): adenylate cyclase type 8 [K08048; EC 4.6.1.1]
PLK1 (105301680): serine/threonine-protein kinase PLK1 [K06631; EC 2.7.11.21]
SMC1B (105302050): structural maintenance of chromosomes protein 1B [K06636]
CDK2 (105302600): cyclin-dependent kinase 2 isoform X1 [K02206; EC 2.7.11.22]
ESPL1 (105302660): separin isoform X1 [K02365; EC 3.4.22.49]
CAMK2D (105302767): calcium/calmodulin-dependent protein kinase type II subunit delta [K04515; EC 2.7.11.17]
CPEB1 (105302864): cytoplasmic polyadenylation element-binding protein 1 isoform X4 [K02602]
YWHAZ (105302907): 14-3-3 protein zeta/delta [K16197]
ADCY9 (105303095): adenylate cyclase type 9 [K08049; EC 4.6.1.1]
PKMYT1 (105303130): membrane-associated tyrosine- and threonine-specific cdc2-inhibitory kinase isoform X2 [K06633; EC 2.7.11.1]
CDC27 (105303447): cell division cycle protein 27 homolog isoform X5 [K03350]
CALML6 (105303606): calmodulin-like protein 6 [K02183]
ANAPC15 (105303659): anaphase-promoting complex subunit 15 isoform X2 [K25228]
ANAPC1 (105303965): anaphase-promoting complex subunit 1 [K03348]
BUB1 (105303971): mitotic checkpoint serine/threonine-protein kinase BUB1 [K02178; EC 2.7.11.1]
MAD1L1 (105304456): mitotic spindle assembly checkpoint protein MAD1 isoform X2 [K06679]
MAPK3 (105304566): mitogen-activated protein kinase 3 isoform X1 [K04371; EC 2.7.11.24]
BTRC (105304642): F-box/WD repeat-containing protein 1A isoform X3 [K03362]
CDC16 (105305089): cell division cycle protein 16 homolog isoform X1 [K03353]
CPEB4 (105305892): cytoplasmic polyadenylation element-binding protein 4 isoform X3 [K02602]
PPP2R1A (105306596): serine/threonine-protein phosphatase 2A 65 kDa regulatory subunit A alpha isoform isoform X1 [K03456]
105307369: ribosomal protein S6 kinase alpha-2-like [K04373; EC 2.7.11.1]
SMC1A (105307808): structural maintenance of chromosomes protein 1A isoform X1 [K06636]
105307874: anaphase-promoting complex subunit 10 [K03357]
105308283: mitogen-activated protein kinase 11 isoform X2 [K04441; EC 2.7.11.24]
105308299: adenylate cyclase type 1-like [K08041; EC 4.6.1.1]
YWHAH (105308338): 14-3-3 protein eta [K16198]
PRKACA (105308501): cAMP-dependent protein kinase catalytic subunit alpha [K04345; EC 2.7.11.11]
PPP2R5E (105308612): serine/threonine-protein phosphatase 2A 56 kDa regulatory subunit epsilon isoform [K11584]
CAMK2B (105308762): calcium/calmodulin-dependent protein kinase type II subunit beta [K04515; EC 2.7.11.17]
CCNE2 (105308799): G1/S-specific cyclin-E2 isoform X1 [K06626]
CCNB1 (105309333): G2/mitotic-specific cyclin-B1 [K05868]
REC8 (105309383): meiotic recombination protein REC8 homolog isoform X2 [K13054]
ADCY4 (105309400): adenylate cyclase type 4 [K08044; EC 4.6.1.1]
CALML4 (105309689): LOW QUALITY PROTEIN: calmodulin-like protein 4 [K02183]
MAP2K1 (105309827): dual specificity mitogen-activated protein kinase kinase 1 isoform X1 [K04368; EC 2.7.12.2]
PPP1CA (105309924): serine/threonine-protein phosphatase PP1-alpha catalytic subunit [K06269; EC 3.1.3.16]
IGF1 (105310714): insulin-like growth factor I isoform X3 [K05459]

Compounds on the reference map, across all species:
Calcium cation; Progesterone; 3',5'-Cyclic AMP; D-myo-Inositol 1,4,5-trisphosphate

Related pathways:
MAPK signaling pathway; Ubiquitin mediated proteolysis; Progesterone-mediated oocyte maturation
